MapMan bin: Amino acid metabolism > biosynthesis > aspartate family > aspartate-derived amino acids > isoleucine > valine/leucine/isoleucine aminotransferase
Species: Panicum hallii
Database: MapMan bin assignment (PLAZA 5.0)
Identifier: 4.1.2.2.8.6
Parent bin: Amino acid metabolism > biosynthesis > aspartate family > aspartate-derived amino acids > isoleucine

Genes assigned to this bin (4):
- Pahal.9G394500
- Pahal.9G639700
- Pahal.9G544800
- Pahal.7G250800
